Organism: Streptococcus hillyeri. Proteins placed by automatic annotation (unreviewed entries).

Sub-pathway: S-methyl-5-thio-alpha-D-ribose 1-phosphate from S-methyl-5'-thioadenosine (hydrolase route)
Step 1 of 2: adenosylhomocysteine nucleosidase (EC 3.2.2.9); methylthioadenosine nucleosidase (EC 3.2.2.16). Genes: mtnN (EAF07_01105, A0A3L9DW50)
  S-methyl-5'-thioadenosine + H2O = 5-(methylsulfanyl)-D-ribose + adenine [RHEA:13617]
  S-adenosyl-L-homocysteine + H2O = S-(5-deoxy-D-ribos-5-yl)-L-homocysteine + adenine [RHEA:17805]
  5'-deoxyadenosine + H2O = 5-deoxy-D-ribose + adenine [RHEA:29859]

Pathway: L-methionine biosynthesis via salvage pathway (amino-acid biosynthesis) in Streptococcus hillyeri.
